Benzoate degradation - Rhodopseudomonas palustris BisB18
KEGG pathway rpc00362
Organism: Rhodopseudomonas palustris BisB18 (Prokaryotes > Bacteria > Alphaproteobacteria > Rhodopseudomonas)
The steps and any description are KEGG's general ones. This genome's genes are matched to them by orthology.
Class: Metabolism > Xenobiotics biodegradation and metabolism

[Benzoate degradation, cyclohexanecarboxylic acid =>pimeloyl-CoA (module M00540, complete in this genome)]
Step 1: Cyclohexane-1-carboxylate => Cyclohexane-1-carbonyl-CoA. Cyclohexane-1-carboxylate + CoA + ATP <=> Cyclohexane-1-carbonyl-CoA + AMP + Diphosphate (R05620, EC 6.2.1.-). Catalysed by cyclohexanecarboxylate-CoA ligase: RPC_1035.
Step 2: Cyclohexane-1-carbonyl-CoA => Cyclohex-1-ene-1-carbonyl-CoA. Cyclohexane-1-carbonyl-CoA + Acceptor <=> Cyclohex-1-ene-1-carbonyl-CoA + Reduced acceptor (R05619, EC 1.3.-.-). Catalysed by cyclohexanecarboxyl-CoA dehydrogenase: RPC_1034.
Step 3: Cyclohex-1-ene-1-carbonyl-CoA => 2-Hydroxycyclohexane-1-carbonyl-CoA. Cyclohex-1-ene-1-carbonyl-CoA + H2O <=> 2-Hydroxycyclohexane-1-carbonyl-CoA (R05600, EC 4.2.1.-). Catalysed by cyclohex-1-ene-1-carboxyl-CoA hydratase: RPC_1036.
Step 4: 2-Hydroxycyclohexane-1-carbonyl-CoA => 2-Oxocyclohexane-1-carbonyl-CoA. 2-Hydroxycyclohexane-1-carbonyl-CoA + NAD+ <=> 2-Oxocyclohexane-1-carbonyl-CoA + NADH + H+ (R05582, EC 1.1.1.-). Catalysed by 2-hydroxycyclohexanecarboxyl-CoA dehydrogenase: RPC_1032.
Step 5: 2-Oxocyclohexane-1-carbonyl-CoA => Pimeloyl-CoA. 2-Oxocyclohexane-1-carbonyl-CoA + H2O <=> Pimeloyl-CoA (R05592, EC 3.1.2.-). Catalysed by 2-ketocyclohexanecarboxyl-CoA hydrolase: RPC_1033.

[Further reactions]
* Benzoyl-CoA => Cyclohexa-1,5-diene-1-carbonyl-CoA. Benzoyl-CoA + Reduced ferredoxin + 2 ATP + 2 H2O <=> Cyclohexa-1,5-diene-1-carbonyl-CoA + Oxidized ferredoxin + 2 Orthophosphate + 2 ADP (R02451, EC 1.3.7.8). Catalysed by benzoyl-CoA reductase subunit C: RPC_1029; benzoyl-CoA reductase subunit B: RPC_1028; benzoyl-CoA reductase subunit A: RPC_1027; benzoyl-CoA reductase subunit D: RPC_1026.
* 2-Oxo-2,3-dihydrofuran-5-acetate => 3-Oxoadipate. 2-Oxo-2,3-dihydrofuran-5-acetate + H2O <=> 3-Oxoadipate (R02991, EC 3.1.1.24). Catalysed by 3-oxoadipate enol-lactonase: RPC_1629.
* Cyclohexane-1-carboxylate => trans-4-Hydroxycyclohexanecarboxylate. Cyclohexane-1-carboxylate + 2 Reduced ferredoxin + Oxygen + 2 H+ <=> trans-4-Hydroxycyclohexanecarboxylate + 2 Oxidized ferredoxin + H2O (R13327, EC 1.14.15.40). Catalysed by 3-phenylpropionate/trans-cinnamate dioxygenase ferredoxin reductase component: RPC_1647; ferredoxin, 2Fe-2S: RPC_1457.
* 2-Hydroxymuconate <=> gamma-Oxalocrotonate (R03966, EC 5.3.2.6). Catalysed by 4-oxalocrotonate tautomerase: RPC_0911.
* Benzene-1,2,4-triol => 3-Hydroxy-cis,cis-muconate. Benzene-1,2,4-triol + Oxygen <=> 3-Hydroxy-cis,cis-muconate (R04061, EC 1.13.11.37). Catalysed by hydroxyquinol 1,2-dioxygenase: RPC_3196.
* 3-Oxoadipate => 3-Oxoadipyl-CoA. Succinyl-CoA + 3-Oxoadipate <=> Succinate + 3-Oxoadipyl-CoA (R02990, EC 2.8.3.6). Catalysed by 3-oxoadipate CoA-transferase, alpha subunit: RPC_1076; 3-oxoadipate CoA-transferase, beta subunit: RPC_1077.
* 3-Oxoadipyl-CoA => Succinyl-CoA + Acetyl-CoA. Succinyl-CoA + Acetyl-CoA <=> CoA + 3-Oxoadipyl-CoA (R00829, EC 2.3.1.16). Catalysed by acetyl-CoA acyltransferase: RPC_0636, RPC_2194, RPC_2228.
* 3-Carboxy-cis,cis-muconate => 2-Carboxy-2,5-dihydro-5-oxofuran-2-acetate. 2-Carboxy-2,5-dihydro-5-oxofuran-2-acetate <=> 3-Carboxy-cis,cis-muconate (R03307, EC 5.5.1.2). Catalysed by 3-carboxy-cis,cis-muconate cycloisomerase: RPC_1072.
* 4-Hydroxybenzoate => 4-Hydroxybenzoyl-CoA. ATP + 4-Hydroxybenzoate + CoA <=> AMP + Diphosphate + 4-Hydroxybenzoyl-CoA (R01300, EC 6.2.1.27). Catalysed by 4-hydroxybenzoate-CoA ligase: RPC_1016.
* 4-Hydroxybenzoyl-CoA => Benzoyl-CoA. 4-Hydroxybenzoyl-CoA + Reduced ferredoxin <=> Benzoyl-CoA + Oxidized ferredoxin + H2O (R05316, EC 1.1.7.1). Catalysed by 4-hydroxybenzoyl-CoA reductase subunit gamma: RPC_1015; 4-hydroxybenzoyl-CoA reductase subunit alpha: RPC_1014; 4-hydroxybenzoyl-CoA reductase subunit beta: RPC_1013.
* 3-Hydroxypimeloyl-CoA => 3-Oxopimeloyl-CoA. 3-Hydroxypimeloyl-CoA + NAD+ <=> 3-Oxopimeloyl-CoA + NADH + H+ (R05305, EC 1.1.1.35). Catalysed by 3-hydroxyacyl-CoA dehydrogenase / enoyl-CoA hydratase / 3-hydroxybutyryl-CoA epimerase: RPC_0735; 3-hydroxyacyl-CoA dehydrogenase: RPC_2226.
* 3-Oxopimeloyl-CoA => Glutaryl-CoA. 3-Oxopimeloyl-CoA + CoA <=> Glutaryl-CoA + Acetyl-CoA (R05586, EC 2.3.1.16). Catalysed by acetyl-CoA acyltransferase: RPC_0636, RPC_2194, RPC_2228.
* Glutaryl-CoA => Crotonoyl-CoA. Glutaryl-CoA + Electron-transferring flavoprotein <=> Crotonoyl-CoA + Reduced electron-transferring flavoprotein + CO2 (R02488, EC 1.3.8.6). Catalysed by glutaryl-CoA dehydrogenase: RPC_1037, RPC_4297.
* Crotonoyl-CoA => (S)-3-Hydroxybutanoyl-CoA. (S)-3-Hydroxybutanoyl-CoA <=> Crotonoyl-CoA + H2O (R03026, EC 4.2.1.17). Catalysed by enoyl-CoA hydratase: RPC_1738; 3-hydroxyacyl-CoA dehydrogenase / enoyl-CoA hydratase / 3-hydroxybutyryl-CoA epimerase: RPC_0735.
* (S)-3-Hydroxybutanoyl-CoA => Acetoacetyl-CoA. (S)-3-Hydroxybutanoyl-CoA + NADP+ <=> Acetoacetyl-CoA + NADPH + H+ (R01976, EC 1.1.1.157). Catalysed by 3-hydroxybutyryl-CoA dehydrogenase: RPC_4878.
* Acetoacetyl-CoA => Acetyl-CoA. 2 Acetyl-CoA <=> CoA + Acetoacetyl-CoA (R00238, EC 2.3.1.16, 2.3.1.9). Catalysed by acetyl-CoA C-acetyltransferase: RPC_0504, RPC_0636, RPC_0641, RPC_0736, RPC_0832, RPC_1050, RPC_2005, RPC_2194, RPC_2228, RPC_3100.
* Glutaconyl-1-CoA => Crotonoyl-CoA. Glutaconyl-1-CoA <=> Crotonoyl-CoA + CO2 (R03028, EC 1.3.8.6, 7.2.4.5). Catalysed by carboxybiotin decarboxylase: RPC_1055.
* Benzoate => Benzoyl-CoA. ATP + Benzoate + CoA <=> AMP + Diphosphate + Benzoyl-CoA (R01422, EC 6.2.1.25). Catalysed by 4-hydroxybenzoate-CoA ligase: RPC_1016; benzoate-CoA ligase: RPC_1025.

[Compounds on the reference map, across all species]
Pyruvate; Acetyl-CoA; Oxaloacetate; Acetaldehyde; Catechol; Succinyl-CoA; Phenol; 4-Hydroxybenzoate; Benzoate; 2,3-Dihydroxybenzoate; 3,4-Dihydroxybenzoate; Acetoacetyl-CoA; Benzoyl-CoA; Glutaryl-CoA; Hydroquinone; 3-Hydroxybenzoate; 2-Hydroxy-2,4-pentadienoate; 2,5-Dihydroxybenzoate; 2-Hydroxymuconate semialdehyde; 3-Oxoadipate; Crotonoyl-CoA; Pimeloyl-CoA; (S)-3-Hydroxybutanoyl-CoA; 3-Carboxy-cis,cis-muconate; 2-Carboxy-2,5-dihydro-5-oxofuran-2-acetate; Benzene; Resorcinol; 2-Maleylacetate; 3-Oxoadipyl-CoA; Glutaconyl-1-CoA; cis,cis-Muconate; 2-Hydroxymuconate; 4-Methoxybenzoate; Benzene-1,2,4-triol; 4-Hydroxybenzoyl-CoA; gamma-Oxalocrotonate; 2-Oxo-2,3-dihydrofuran-5-acetate; 4-Hydroxy-2-oxopentanoate; 2-Pyrone-4,6-dicarboxylate; 3-Hydroxy-cis,cis-muconate; 4-Oxocyclohexanecarboxylate; cis-1,2-Dihydrobenzene-1,2-diol; 4-Carboxy-4-hydroxy-2-oxoadipate; (1E,3E)-4-Hydroxybuta-1,3-diene-1,2,4-tricarboxylate; trans-4-Hydroxycyclohexanecarboxylate; (1E)-4-Oxobut-1-ene-1,2,4-tricarboxylate; 3-Carboxy-2-hydroxymuconate semialdehyde; 4-Carboxy-2-hydroxymuconate semialdehyde; 3-Carboxy-2,5-dihydro-5-oxofuran-2-acetate; 2-Hydroxy-2-hydropyrone-4,6-dicarboxylate; Parapyruvate; 4-Methylene-2-oxoglutarate; (1R,6S)-1,6-Dihydroxycyclohexa-2,4-diene-1-carboxylate; Cyclohexa-1,5-diene-1-carbonyl-CoA; 2-Aminobenzenesulfonate; 3-Sulfocatechol; 3-Hydroxypimeloyl-CoA; 3-Oxopimeloyl-CoA; 6-Carboxyhex-2-enoyl-CoA; 6-Hydroxycyclohex-1-ene-1-carbonyl-CoA; Cyclohexa-2,5-diene-1-carbonyl-CoA; Cyclohexa-1,4-diene-1-carbonyl-CoA; Cyclohex-1-ene-1-carbonyl-CoA; 2-Hydroxycyclohexane-1-carbonyl-CoA; 2-Oxocyclohexane-1-carbonyl-CoA; 6-Oxocyclohex-1-ene-1-carbonyl-CoA; Cyclohexane-1-carboxylate; Cyclohexane-1-carbonyl-CoA; 5-Carboxy-2-pentenoyl-CoA; (S)-5-Oxo-2,5-dihydrofuran-2-acetate; 3,4-Didehydroadipyl-CoA; 3,4-Didehydroadipyl-CoA semialdehyde; 2,3-Epoxy-2,3-dihydrobenzoyl-CoA; 2,6-Dihydroxybenzoate; cis-4-Hydroxycyclohexane-1-carboxylate; 4-Oxocyclohex-2-ene-1-carboxylate; 4-Oxocyclohex-2,5-dienecarboxylate

[Modules complete in this genome]
* Benzoate degradation, cyclohexanecarboxylic acid =>pimeloyl-CoA (M00540)

[Related pathways]
* Glycolysis / Gluconeogenesis; Citrate cycle (TCA cycle); Tyrosine metabolism; Phenylalanine metabolism; Chlorocyclohexane and chlorobenzene degradation; Aminobenzoate degradation; Folate biosynthesis
